Organism: Chrysemys picta bellii. Proteins placed by automatic annotation (unreviewed entries).

Sub-pathway: GMP from XMP (L-Gln route)
Step 1 of 1: GMP synthase (glutamine-hydrolyzing) (EC 6.3.5.2). Genes: GMPS (A0A8C3P9L2)
  XMP + L-glutamine + ATP + H2O = GMP + L-glutamate + AMP + diphosphate + 2 H(+) [RHEA:11680]

Pathway: GMP biosynthesis (purine metabolism) in Chrysemys picta bellii.
